Cell wall organisation > cutin and suberin > cutin polyester biosynthesis > cutin synthase (CD)
Selaginella moellendorffii, MapMan bin assignment (PLAZA 5.0)

Identifier: 21.9.5.2
Parent bin: Cell wall organisation > cutin and suberin > cutin polyester biosynthesis

Genes assigned to this bin (4):
- SMO012G0017
- SMO141G0270
- SMO367G0276
- SMO141G0050
